LPS core biosynthesis in Acinetobacter guerrae

Class: Bacterial outer membrane biogenesis. Proteins placed by automatic annotation (unreviewed entries).

Member: lipid IVA 3-deoxy-D-manno-octulosonic acid transferase (EC 2.4.99.12). Genes: D7V21_07140 (A0A3A8EHV3)
  lipid IVA (E. coli) + CMP-3-deoxy-beta-D-manno-octulosonate = alpha-Kdo-(2->6)-lipid IVA (E. coli) + CMP + H(+) [RHEA:28066]
